One subsystem of AGORA2 Gordonibacter pamelaeae ERR2221155, a genome-scale metabolic model of Gordonibacter pamelaeae ERR2221155, version 2.01: 111 reactions and 107 genes.
Reactions are grouped by the subsystem they have in other AGORA2 strains.

1. Demand for ATP, Cytosolic
   ATP + H2O -> ADP + H+ + phosphate  (cytoplasm)
   MetaNetX MNXR892

2. DNA replication
   -> DNA replication  (cytoplasm)
   Genes: (ERR2221155.contigs.RAST.CDS.863 or ERR2221155.contigs.RAST.CDS.2425) and ERR2221155.contigs.RAST.CDS.40 and unknown gene and ERR2221155.contigs.RAST.CDS.835 and (ERR2221155.contigs.RAST.CDS.2227 or ERR2221155.contigs.RAST.CDS.2847) and (ERR2221155.contigs.RAST.CDS.2879 or ERR2221155.contigs.RAST.CDS.3020) and ERR2221155.contigs.RAST.CDS.1410 and unknown gene and ERR2221155.contigs.RAST.CDS.1319 and ERR2221155.contigs.RAST.CDS.628 and ERR2221155.contigs.RAST.CDS.2684 and ERR2221155.contigs.RAST.CDS.2066 and unknown genes and ERR2221155.contigs.RAST.CDS.39 and ERR2221155.contigs.RAST.CDS.1652 and unknown gene and ERR2221155.contigs.RAST.CDS.1419 and ERR2221155.contigs.RAST.CDS.629 and ERR2221155.contigs.RAST.CDS.765 and ERR2221155.contigs.RAST.CDS.836 and (ERR2221155.contigs.RAST.CDS.853 or ERR2221155.contigs.RAST.CDS.309 or ERR2221155.contigs.RAST.CDS.86) and ERR2221155.contigs.RAST.CDS.2156

3. Protein biosynthesis
   -> Protein biosynthesis  (cytoplasm)
   Genes: ERR2221155.contigs.RAST.CDS.1565 and ERR2221155.contigs.RAST.CDS.2708 and ERR2221155.contigs.RAST.CDS.271 and ERR2221155.contigs.RAST.CDS.247 and ERR2221155.contigs.RAST.CDS.242 and ERR2221155.contigs.RAST.CDS.254 and unknown gene and ERR2221155.contigs.RAST.CDS.1214 and (ERR2221155.contigs.RAST.CDS.2184 or ERR2221155.contigs.RAST.CDS.2163) and ERR2221155.contigs.RAST.CDS.1685 and ERR2221155.contigs.RAST.CDS.1183 and ERR2221155.contigs.RAST.CDS.256 and ERR2221155.contigs.RAST.CDS.1647 and ERR2221155.contigs.RAST.CDS.258 and ERR2221155.contigs.RAST.CDS.3441 and ERR2221155.contigs.RAST.CDS.1050 and ERR2221155.contigs.RAST.CDS.2819 and ERR2221155.contigs.RAST.CDS.250 and ERR2221155.contigs.RAST.CDS.255 and ERR2221155.contigs.RAST.CDS.2820 and ERR2221155.contigs.RAST.CDS.3524 and ERR2221155.contigs.RAST.CDS.93 and ERR2221155.contigs.RAST.CDS.2685 and ERR2221155.contigs.RAST.CDS.249 and ERR2221155.contigs.RAST.CDS.519 and ERR2221155.contigs.RAST.CDS.854 and ERR2221155.contigs.RAST.CDS.2381 and ERR2221155.contigs.RAST.CDS.3366 and ERR2221155.contigs.RAST.CDS.521 and ERR2221155.contigs.RAST.CDS.3443 and ERR2221155.contigs.RAST.CDS.1564 and ERR2221155.contigs.RAST.CDS.2821 and ERR2221155.contigs.RAST.CDS.2822 and ERR2221155.contigs.RAST.CDS.782 and ERR2221155.contigs.RAST.CDS.245 and ERR2221155.contigs.RAST.CDS.2597 and ERR2221155.contigs.RAST.CDS.2181 and ERR2221155.contigs.RAST.CDS.253 and ERR2221155.contigs.RAST.CDS.1208 and ERR2221155.contigs.RAST.CDS.655 and unknown gene and ERR2221155.contigs.RAST.CDS.3337 and ERR2221155.contigs.RAST.CDS.1352 and ERR2221155.contigs.RAST.CDS.2825 and ERR2221155.contigs.RAST.CDS.252 and ERR2221155.contigs.RAST.CDS.1184 and ERR2221155.contigs.RAST.CDS.2420 and ERR2221155.contigs.RAST.CDS.482 and ERR2221155.contigs.RAST.CDS.2288 and ERR2221155.contigs.RAST.CDS.852 and ERR2221155.contigs.RAST.CDS.987 and ERR2221155.contigs.RAST.CDS.244 and ERR2221155.contigs.RAST.CDS.2380 and unknown gene and ERR2221155.contigs.RAST.CDS.251 and ERR2221155.contigs.RAST.CDS.495 and ERR2221155.contigs.RAST.CDS.520 and ERR2221155.contigs.RAST.CDS.246 and ERR2221155.contigs.RAST.CDS.2182 and ERR2221155.contigs.RAST.CDS.3445 and ERR2221155.contigs.RAST.CDS.257 and ERR2221155.contigs.RAST.CDS.243 and ERR2221155.contigs.RAST.CDS.1321 and ERR2221155.contigs.RAST.CDS.855 and ERR2221155.contigs.RAST.CDS.2824 and ERR2221155.contigs.RAST.CDS.744 and ERR2221155.contigs.RAST.CDS.272 and ERR2221155.contigs.RAST.CDS.248 and ERR2221155.contigs.RAST.CDS.3444 and ERR2221155.contigs.RAST.CDS.1051 and ERR2221155.contigs.RAST.CDS.2516 and ERR2221155.contigs.RAST.CDS.918 and ERR2221155.contigs.RAST.CDS.625 and ERR2221155.contigs.RAST.CDS.651 and ERR2221155.contigs.RAST.CDS.762 and ERR2221155.contigs.RAST.CDS.3446 and ERR2221155.contigs.RAST.CDS.2519

4. RNA transcription
   -> RNA transcription  (cytoplasm)
   Genes: ERR2221155.contigs.RAST.CDS.785 and ERR2221155.contigs.RAST.CDS.366 and unknown gene and ERR2221155.contigs.RAST.CDS.1257 and ERR2221155.contigs.RAST.CDS.1886 and ERR2221155.contigs.RAST.CDS.764 and ERR2221155.contigs.RAST.CDS.3442 and ERR2221155.contigs.RAST.CDS.1656 and unknown genes and ERR2221155.contigs.RAST.CDS.2452 and unknown gene and ERR2221155.contigs.RAST.CDS.1887

Boundary reactions, cytoplasm, leaves the system: 4-Hydroxy-benzyl alcohol; Biotin; teichuronic acid (GlcA + GalNac, 45 repeating unit).

Boundary reactions, extracellular, both ways: meso-2,6-Diaminoheptanedioate; 4-Aminobutanoate; L-cysteate(1-); Acetate; Adenosylcobalamin; L-alanine; L-alanyl-L-aspartate; L-alanyl-L-glutamine; L-alanyl-L-glutamate; L-alanylglycine; L-alanyl-L-histidine; L-alanyl-L-leucine; L-alanyl-L-threonine; L-arabinose; L-arginine; arsenite; arsenate; (R)-3-hydroxybutyrate; Biotin; butanesulfonate; calcium(2+); Cob(I)alamin; Cob(II)alamin; Cadmium; cellobiose; L-cysteinylglycine; Methanethiol; Choline; Choline sulfate; Chloride; Carbon dioxide; Co2+; L-Carnitine; Cu2+; ethanesulfonate; Fe2+; Fe3+; Folate; Formate; D-glucose; L-glutamine; L-glutamate; Glycyl-L-asparagine; Glycyl-L-aspartate; Glycerol 3-phosphate; Gly-Cys; Glycyl-L-glutamine; Glycyl-L-glutamate; Glycylleucine; Glycyl-L-methionine; Glycylphenylalanine; Glycylproline; Glycyl-L-tyrosine; proton; Water; hexanesulfonate; Hg2+; Isethionic acid; potassium; L-lactate; L-leucine; Maltose; L-methionine; L-methionyl-L-alanine; magnesium; Mn2+; 3-(n-Morpholino)Propanesulfonic Acid; Menaquinone 7; methanesulfonate; Sodium; Nicotinate; Ammonium; Nitrite; Nitrate; O2; octadecanoate (n-C18:0); Ornithine; Lead; L-phenylalanine; Protoheme; keto-phenylpyruvate; hydrogenphosphate; (R)-Pantothenate; Diphosphate; L-proline; Pyruvate; Riboflavin; L-serine; Siroheme; sulfate; Spermidine; Succinate; sulfoacetate; Taurine; Thiamin; Thymidine; L-tryptophan; L-tyrosine; uracil; L-valine; Xanthine; Zinc.

Boundary reactions, cytoplasm, both ways: Produced biomass; Peptidoglycan polymer (n-1 subunits).

Genes: ERR2221155.contigs.RAST.CDS.863, ERR2221155.contigs.RAST.CDS.2425, ERR2221155.contigs.RAST.CDS.40, ERR2221155.contigs.RAST.CDS.835, ERR2221155.contigs.RAST.CDS.2227, ERR2221155.contigs.RAST.CDS.2847, ERR2221155.contigs.RAST.CDS.2879, ERR2221155.contigs.RAST.CDS.3020, ERR2221155.contigs.RAST.CDS.1410, ERR2221155.contigs.RAST.CDS.1319, ERR2221155.contigs.RAST.CDS.628, ERR2221155.contigs.RAST.CDS.2684, ERR2221155.contigs.RAST.CDS.2066, ERR2221155.contigs.RAST.CDS.39, ERR2221155.contigs.RAST.CDS.1652, ERR2221155.contigs.RAST.CDS.1419, ERR2221155.contigs.RAST.CDS.629, ERR2221155.contigs.RAST.CDS.765, ERR2221155.contigs.RAST.CDS.836, ERR2221155.contigs.RAST.CDS.853, ERR2221155.contigs.RAST.CDS.309, ERR2221155.contigs.RAST.CDS.86, ERR2221155.contigs.RAST.CDS.2156, ERR2221155.contigs.RAST.CDS.1565, ERR2221155.contigs.RAST.CDS.2708, ERR2221155.contigs.RAST.CDS.271, ERR2221155.contigs.RAST.CDS.247, ERR2221155.contigs.RAST.CDS.242, ERR2221155.contigs.RAST.CDS.254, ERR2221155.contigs.RAST.CDS.1214, ERR2221155.contigs.RAST.CDS.2184, ERR2221155.contigs.RAST.CDS.2163, ERR2221155.contigs.RAST.CDS.1685, ERR2221155.contigs.RAST.CDS.1183, ERR2221155.contigs.RAST.CDS.256, ERR2221155.contigs.RAST.CDS.1647, ERR2221155.contigs.RAST.CDS.258, ERR2221155.contigs.RAST.CDS.3441, ERR2221155.contigs.RAST.CDS.1050, ERR2221155.contigs.RAST.CDS.2819, ERR2221155.contigs.RAST.CDS.250, ERR2221155.contigs.RAST.CDS.255, ERR2221155.contigs.RAST.CDS.2820, ERR2221155.contigs.RAST.CDS.3524, ERR2221155.contigs.RAST.CDS.93, ERR2221155.contigs.RAST.CDS.2685, ERR2221155.contigs.RAST.CDS.249, ERR2221155.contigs.RAST.CDS.519, ERR2221155.contigs.RAST.CDS.854, ERR2221155.contigs.RAST.CDS.2381, ERR2221155.contigs.RAST.CDS.3366, ERR2221155.contigs.RAST.CDS.521, ERR2221155.contigs.RAST.CDS.3443, ERR2221155.contigs.RAST.CDS.1564, ERR2221155.contigs.RAST.CDS.2821, ERR2221155.contigs.RAST.CDS.2822, ERR2221155.contigs.RAST.CDS.782, ERR2221155.contigs.RAST.CDS.245, ERR2221155.contigs.RAST.CDS.2597, ERR2221155.contigs.RAST.CDS.2181, ERR2221155.contigs.RAST.CDS.253, ERR2221155.contigs.RAST.CDS.1208, ERR2221155.contigs.RAST.CDS.655, ERR2221155.contigs.RAST.CDS.3337, ERR2221155.contigs.RAST.CDS.1352, ERR2221155.contigs.RAST.CDS.2825, ERR2221155.contigs.RAST.CDS.252, ERR2221155.contigs.RAST.CDS.1184, ERR2221155.contigs.RAST.CDS.2420, ERR2221155.contigs.RAST.CDS.482, ERR2221155.contigs.RAST.CDS.2288, ERR2221155.contigs.RAST.CDS.852, ERR2221155.contigs.RAST.CDS.987, ERR2221155.contigs.RAST.CDS.244, ERR2221155.contigs.RAST.CDS.2380, ERR2221155.contigs.RAST.CDS.251, ERR2221155.contigs.RAST.CDS.495, ERR2221155.contigs.RAST.CDS.520, ERR2221155.contigs.RAST.CDS.246, ERR2221155.contigs.RAST.CDS.2182, ERR2221155.contigs.RAST.CDS.3445, ERR2221155.contigs.RAST.CDS.257, ERR2221155.contigs.RAST.CDS.243, ERR2221155.contigs.RAST.CDS.1321, ERR2221155.contigs.RAST.CDS.855, ERR2221155.contigs.RAST.CDS.2824, ERR2221155.contigs.RAST.CDS.744, ERR2221155.contigs.RAST.CDS.272, ERR2221155.contigs.RAST.CDS.248, ERR2221155.contigs.RAST.CDS.3444, ERR2221155.contigs.RAST.CDS.1051, ERR2221155.contigs.RAST.CDS.2516, ERR2221155.contigs.RAST.CDS.918, ERR2221155.contigs.RAST.CDS.625, ERR2221155.contigs.RAST.CDS.651, ERR2221155.contigs.RAST.CDS.762, ERR2221155.contigs.RAST.CDS.3446, ERR2221155.contigs.RAST.CDS.2519, ERR2221155.contigs.RAST.CDS.785, ERR2221155.contigs.RAST.CDS.366, ERR2221155.contigs.RAST.CDS.1257, ERR2221155.contigs.RAST.CDS.1886, ERR2221155.contigs.RAST.CDS.764, ERR2221155.contigs.RAST.CDS.3442, ERR2221155.contigs.RAST.CDS.1656, ERR2221155.contigs.RAST.CDS.2452, ERR2221155.contigs.RAST.CDS.1887

Subsystem: Exchange/demand reaction